Threonine and Lysine Metabolism in Thermotalea metallivorans B2 1
Subsystem of EMBL GEMs Thermotalea metallivorans B2 1, a genome-scale metabolic model of Thermotalea metallivorans B2 1. It holds 13 reactions and 14 genes.
The model file names no subsystems; reactions are grouped by the subsystem or pathway that their identifiers have in BiGG, VMH, KEGG or MetaCyc, so a group may be only a fragment of its pathway.

1. Aspartate kinase, EC 2.7.2.4
   L-Aspartate + ATP ⇌ 4-Phospho-L-aspartate + ADP  (cytosol)
   Genes: WP_068555284.1 or WP_068556154.1

2. Aspartate-semialdehyde dehydrogenase, EC 1.2.1.11
   L-Aspartate 4-semialdehyde + Nicotinamide adenine dinucleotide phosphate + Phosphate ⇌ 4-Phospho-L-aspartate + H+ + Nicotinamide adenine dinucleotide phosphate - reduced  (cytosol)
   Genes: WP_068557019.1

3. L-allo-threonine dehydrogenase, EC 1.1.1.381
   L-Allo-threonine + Nicotinamide adenine dinucleotide phosphate ⇌ L-2-Amino-3-oxobutanoate + H+ + Nicotinamide adenine dinucleotide phosphate - reduced  (cytosol)

4. Homoserine dehydrogenase (NADPH), EC 1.1.1.3
   L-Homoserine + Nicotinamide adenine dinucleotide phosphate ⇌ L-Aspartate 4-semialdehyde + H+ + Nicotinamide adenine dinucleotide phosphate - reduced  (cytosol)
   Genes: WP_083524931.1

5. Dihydrodipicolinate synthase
   L-Aspartate 4-semialdehyde + Pyruvate → 2,3-Dihydrodipicolinate + H+ + 2 H2O  (cytosol)
   Genes: WP_068556437.1

6. Dihydrodipicolinate reductase (NADPH), EC 1.3.1.26
   2,3-Dihydrodipicolinate + H+ + Nicotinamide adenine dinucleotide phosphate - reduced → Nicotinamide adenine dinucleotide phosphate + 2,3,4,5-Tetrahydrodipicolinate  (cytosol)
   Genes: WP_068556438.1

7. Tetrahydrodipicolinate succinylase, EC 2.3.1.117
   H2O + Succinyl-CoA + 2,3,4,5-Tetrahydrodipicolinate → Coenzyme A + N-Succinyl-2-L-amino-6-oxoheptanedioate  (cytosol)
   Genes: WP_068556439.1

8. Succinyldiaminopimelate transaminase, EC 2.6.1.17
   2-Oxoglutarate + N-Succinyl-LL-2,6-diaminoheptanedioate ⇌ L-Glutamate + N-Succinyl-2-L-amino-6-oxoheptanedioate  (cytosol)
   Genes: WP_068555323.1

9. Succinyl-diaminopimelate desuccinylase, EC 3.5.1.18
   H2O + N-Succinyl-LL-2,6-diaminoheptanedioate → LL-2,6-Diaminoheptanedioate + Succinate  (cytosol)
   Genes: WP_068553849.1 or WP_068556872.1

10. Diaminopimelate epimerase, EC 5.1.1.7
   LL-2,6-Diaminoheptanedioate ⇌ Meso-2,6-Diaminoheptanedioate  (cytosol)
   Genes: WP_083525071.1

11. Diaminopimelate decarboxylase, EC 4.1.1.20
   Meso-2,6-Diaminoheptanedioate + H+ → CO2 + L-Lysine  (cytosol)
   Genes: WP_068555285.1

12. Lysine decarboxylase, EC 4.1.1.18
   H+ + L-Lysine → 1,5-Diaminopentane + CO2  (cytosol)
   Genes: WP_068553868.1

13. Threonine synthase, EC 4.2.3.1
   H2O + O-Phospho-L-homoserine → Phosphate + L-Threonine  (cytosol)
   Genes: WP_068557736.1